Organism: Artemia franciscana. Proteins placed by automatic annotation (unreviewed entries).

Sub-pathway: S-adenosyl-L-methionine from L-methionine
Step 1 of 1: methionine adenosyltransferase (EC 2.5.1.6). Genes: A7L497
  L-methionine + ATP + H2O = S-adenosyl-L-methionine + phosphate + diphosphate [RHEA:21080]

Pathway: S-adenosyl-L-methionine biosynthesis (amino-acid biosynthesis) in Artemia franciscana.
